MapMan bin: RNA processing > pre-mRNA splicing > U2-type-intron-specific major spliceosome > U4/U6 U5 small nuclear ribonucleoprotein particle (snRNP) > protein factor (USP39)
Species: Setaria viridis
Database: MapMan bin assignment (PLAZA 5.0)
Identifier: 16.2.1.5.4
Parent bin: RNA processing > pre-mRNA splicing > U2-type-intron-specific major spliceosome > U4/U6 U5 small nuclear ribonucleoprotein particle (snRNP)

Genes assigned to this bin (1):
- LOC117851526 (uncharacterized LOC117851526)
